Toluene degradation - Sphingomonas taxi
KEGG pathway stax00623
Organism: Sphingomonas taxi (Prokaryotes > Bacteria > Alphaproteobacteria > Sphingomonas)
The steps and any description are KEGG's general ones. This genome's genes are matched to them by orthology.
Class: Metabolism > Xenobiotics biodegradation and metabolism

Reactions
  3-Chloro-2-methyldienelactone => 3-Chloro-2-methylmaleylacetate. 3-Chloro-2-methyldienelactone + H2O <=> 3-Chloro-2-methylmaleylacetate (R09220, EC 3.1.1.45). Catalysed by carboxymethylenebutenolidase: MC45_14580, MC45_14615.
  2-Chloro-5-methyl-cis-dienelactone => 2-Chloro-5-methylmaleylacetate. 2-Chloro-5-methyl-cis-dienelactone + H2O <=> 2-Chloro-5-methylmaleylacetate (R09222, EC 3.1.1.45). Catalysed by carboxymethylenebutenolidase: MC45_14580, MC45_14615.
  2-Chloro-5-methylmaleylacetate => 5-Methylmaleylacetate. 2-Chloro-5-methylmaleylacetate + NADH + H+ <=> 5-Methylmaleylacetate + NAD+ + Hydrochloric acid (R09223, EC 1.3.1.32). Catalysed by maleylacetate reductase: MC45_16655.
  5-Methylmaleylacetate => 2-Methyl-3-oxoadipate. 5-Methylmaleylacetate + NADH + H+ <=> 2-Methyl-3-oxoadipate + NAD+ (R09224, EC 1.3.1.32). Catalysed by maleylacetate reductase: MC45_16655.

Compounds on the reference map, across all species
Succinyl-CoA; 4-Hydroxybenzoate; Benzoate; 3,4-Dihydroxybenzoate; Benzaldehyde; Benzoyl-CoA; Benzyl alcohol; 3-Hydroxybenzoate; 4-Hydroxybenzaldehyde; Toluene; 3-Cresol; 4-Cresol; o-Cresol; 4-Sulfobenzoate; 2,3-Dihydroxytoluene; 3-Hydroxybenzaldehyde; 3-Hydroxybenzyl alcohol; 3-Methyl-cis,cis-hexadienedioate; 3-Methylmuconolactone; 4-Methylmuconolactone; Toluene-cis-dihydrodiol; Toluene-4-sulfonate; 4-Sulfobenzyl alcohol; 4-Sulfobenzaldehyde; 4-Methylcatechol; Benzylsuccinate; Benzylsuccinyl-CoA; E-Phenylitaconyl-CoA; (2S)-[(R)-Hydroxy(phenyl)methyl]succinyl-CoA; (S)-2-Benzoylsuccinyl-CoA; 2,4-Dimethylphenol; 2,4-Dichlorotoluene; 4,6-Dichloro-3-methyl-cis-1,2-dihydroxycyclohexa-3,5-diene; 4,6-Dichloro-3-methylcatechol; 3,5-Dichloro-2-methylmuconate; 2-Chloro-5-methyl-cis-dienelactone; 2-Chloro-5-methylmaleylacetate; 5-Methylmaleylacetate; 2-Methyl-3-oxoadipate; 3,5-Dichloro-2-methylmuconolactone; 3-Chloro-2-methyldienelactone; 3-Chloro-2-methylmaleylacetate; 4-Methyl-3-oxoadipate-enol-lactone; 4-Methyl-3-oxoadipate; 4-Hydroxy-3-methylbenzaldehyde; 4-Hydroxy-3-methylbenzoate; 4-Hydroxyisophthalate

Related pathways
  Benzoate degradation
